# Coenzyme metabolism > molybdenum cofactor biosynthesis > molybdopterin biosynthesis > molybdopterin synthase complex > sulfur carrier component CNX7

Organism: Pisum sativum
Source: MapMan bin assignment (PLAZA 5.0)

Genes assigned to this bin (1):
- Psat5g227400

Identifier: 7.1.2.2.2
Parent bin: Coenzyme metabolism > molybdenum cofactor biosynthesis > molybdopterin biosynthesis > molybdopterin synthase complex
